Organism: Lacicoccus qingdaonensis. Proteins placed by automatic annotation (unreviewed entries).

Sub-pathway: D-glyceraldehyde 3-phosphate and beta-D-fructose 6-phosphate from D-ribose 5-phosphate and D-xylulose 5-phosphate (non-oxidative stage)
Step 2 of 3: transaldolase (EC 2.2.1.2). Genes: tal (SAMN05216216_11926, A0A1G9GVM1)
  D-sedoheptulose 7-phosphate + D-glyceraldehyde 3-phosphate = D-erythrose 4-phosphate + beta-D-fructose 6-phosphate [RHEA:17053]

Not placed at a step:
Member: transketolase (EC 2.2.1.1). Genes: SAMN05216216_101229 (A0A1G9AE52)
  D-sedoheptulose 7-phosphate + D-glyceraldehyde 3-phosphate = aldehydo-D-ribose 5-phosphate + D-xylulose 5-phosphate [RHEA:10508]
Member: 1-deoxy-D-xylulose-5-phosphate synthase (EC 2.2.1.7). Genes: dxs (SAMN05216216_104152, A0A1G9CR51)
  D-glyceraldehyde 3-phosphate + pyruvate + H(+) = 1-deoxy-D-xylulose 5-phosphate + CO2 [RHEA:12605]

Pathway: pentose phosphate pathway (carbohydrate degradation) in Lacicoccus qingdaonensis.
